# Protein biosynthesis > translation elongation > eEF1 aminoacyl-tRNA binding factor activity

Organism: Oryza sativa ssp. japonica
Source: MapMan bin assignment (PLAZA 5.0)

Protein biosynthesis > translation elongation > eEF1 aminoacyl-tRNA binding factor activity > aminoacyl-tRNA binding factor (eEF1A) (3):
LOC4331810, LOC4331811, LOC4331813

Protein biosynthesis > translation elongation > eEF1 aminoacyl-tRNA binding factor activity > eEF1B eEF1A-GDP-recycling complex (6):
LOC4328753, LOC4343894, LOC4344188, LOC4341354, LOC4333079, LOC4328752

Identifier: 17.5.1
Parent bin: Protein biosynthesis > translation elongation
Child terms with annotated genes: Protein biosynthesis > translation elongation > eEF1 aminoacyl-tRNA binding factor activity > aminoacyl-tRNA binding factor (eEF1A) (3); Protein biosynthesis > translation elongation > eEF1 aminoacyl-tRNA binding factor activity > eEF1B eEF1A-GDP-recycling complex (6)
